SapurV1A.0804s0060 targets
Salix purpurea, PlantRegMap

Method: promoter scan with the factor's binding motif, no further support

Genes with the motif in their promoter (830):
SapurV1A.0052s0750, SapurV1A.0123s0080, SapurV1A.0014s0530, SapurV1A.0707s0140, SapurV1A.2758s0020, SapurV1A.0010s0300, SapurV1A.0156s0090, SapurV1A.0010s0250, SapurV1A.0154s0280, SapurV1A.0236s0430, SapurV1A.0085s0550, SapurV1A.1774s0030, SapurV1A.3673s0010, SapurV1A.0114s0580, SapurV1A.0001s0210, SapurV1A.0211s0120, SapurV1A.0176s0030, SapurV1A.0061s0360, SapurV1A.0322s0250, SapurV1A.0280s0360, SapurV1A.0726s0020, SapurV1A.0172s0070, SapurV1A.0044s0540, SapurV1A.0235s0140, SapurV1A.0675s0090,
SapurV1A.1055s0120, SapurV1A.0238s0040, SapurV1A.0645s0130, SapurV1A.0047s0440, SapurV1A.0081s0250, SapurV1A.1842s0030, SapurV1A.0043s0220, SapurV1A.0516s0030, SapurV1A.0202s0430, SapurV1A.0021s0160, SapurV1A.0169s0010, SapurV1A.2008s0010, SapurV1A.0314s0310, SapurV1A.0433s0160, SapurV1A.0775s0080, SapurV1A.0235s0110, SapurV1A.0050s0450, SapurV1A.2516s0040, SapurV1A.0047s0500, SapurV1A.0537s0120, SapurV1A.0968s0060, SapurV1A.0001s1920, SapurV1A.1262s0030, SapurV1A.0421s0100, SapurV1A.0294s0130,
SapurV1A.2731s0010, SapurV1A.0137s0270, SapurV1A.0172s0310, SapurV1A.0942s0030, SapurV1A.0260s0190, SapurV1A.1128s0030, SapurV1A.0206s0430, SapurV1A.0359s0360, SapurV1A.0313s0090, SapurV1A.0003s0620, SapurV1A.0034s0320, SapurV1A.0490s0240, SapurV1A.1130s0010, SapurV1A.0561s0190, SapurV1A.0324s0240, SapurV1A.1128s0120, SapurV1A.0060s0170, SapurV1A.0399s0050, SapurV1A.2306s0040, SapurV1A.0007s0550, SapurV1A.0991s0020, SapurV1A.0324s0050, SapurV1A.1254s0030, SapurV1A.0195s0220, SapurV1A.0156s0200,
SapurV1A.0118s0280, SapurV1A.0154s0050, SapurV1A.0001s0660, SapurV1A.0092s0540, SapurV1A.0347s0120, SapurV1A.1397s0070, SapurV1A.0770s0090, SapurV1A.0031s0460, SapurV1A.0330s0150, SapurV1A.0491s0060, SapurV1A.2648s0030, SapurV1A.1157s0040, SapurV1A.4611s0010, SapurV1A.0778s0010, SapurV1A.1162s0060, SapurV1A.0001s1720, SapurV1A.0750s0090, SapurV1A.0794s0120, SapurV1A.6022s0010, SapurV1A.0292s0150, SapurV1A.0976s0130, SapurV1A.0465s0100, SapurV1A.0166s0210, SapurV1A.0145s0250, SapurV1A.1514s0040,
SapurV1A.0013s0530, SapurV1A.0209s0180, SapurV1A.0857s0230, SapurV1A.4120s0010, SapurV1A.1573s0040, SapurV1A.0373s0110, SapurV1A.0014s1150, SapurV1A.0212s0170, SapurV1A.2390s0020, SapurV1A.0771s0030, SapurV1A.0885s0120, SapurV1A.1640s0110, SapurV1A.0762s0030, SapurV1A.0416s0130, SapurV1A.2405s0010, SapurV1A.0816s0020, SapurV1A.1225s0050, SapurV1A.0011s0050, SapurV1A.0349s0100, SapurV1A.3470s0010, SapurV1A.0061s0300, SapurV1A.0082s0280, SapurV1A.3359s0010, SapurV1A.1505s0030, SapurV1A.0128s0490,
SapurV1A.0498s0230, SapurV1A.0147s0110, SapurV1A.0429s0100, SapurV1A.0604s0060, SapurV1A.0003s0040, SapurV1A.0073s0450, SapurV1A.0632s0100, SapurV1A.1312s0100, SapurV1A.0416s0080, SapurV1A.0055s0410, SapurV1A.0797s0120, SapurV1A.1829s0040, SapurV1A.0597s0080, SapurV1A.1034s0160, SapurV1A.0129s0380, SapurV1A.0315s0010, SapurV1A.0217s0120, SapurV1A.0021s0760, SapurV1A.0506s0110, SapurV1A.0538s0090, SapurV1A.0717s0110, SapurV1A.0360s0150, SapurV1A.1623s0010, SapurV1A.6777s0010, SapurV1A.0096s0390,
SapurV1A.1128s0040, SapurV1A.0070s0040, SapurV1A.4318s0010, SapurV1A.0235s0190, SapurV1A.0568s0050, SapurV1A.0099s0300, SapurV1A.1331s0040, SapurV1A.0904s0050, SapurV1A.0048s0780, SapurV1A.0081s0470, SapurV1A.0016s1210, SapurV1A.0264s0010, SapurV1A.0674s0070, SapurV1A.0025s0380, SapurV1A.0220s0300, SapurV1A.1368s0010, SapurV1A.0557s0240, SapurV1A.0028s0570, SapurV1A.0061s0100, SapurV1A.0004s0110, SapurV1A.0616s0140, SapurV1A.0333s0330, SapurV1A.0125s0460, SapurV1A.1496s0070, SapurV1A.3753s0010,
SapurV1A.0883s0090, SapurV1A.0575s0080, SapurV1A.0122s0140, SapurV1A.0433s0080, SapurV1A.0001s0840, SapurV1A.0363s0200, SapurV1A.1165s0020, SapurV1A.0032s0490, SapurV1A.0296s0220, SapurV1A.0040s0330, SapurV1A.0885s0100, SapurV1A.0195s0190, SapurV1A.0053s0760, SapurV1A.0083s0400, SapurV1A.0809s0140, SapurV1A.0728s0010, SapurV1A.0113s0380, SapurV1A.0197s0130, SapurV1A.0643s0050, SapurV1A.0174s0170, SapurV1A.0690s0050, SapurV1A.0922s0030, SapurV1A.1065s0050, SapurV1A.1830s0010, SapurV1A.0502s0140,
SapurV1A.2300s0020, SapurV1A.1780s0030, SapurV1A.0127s0080, SapurV1A.1109s0050, SapurV1A.0054s0590, SapurV1A.0006s0610, SapurV1A.0021s0490, SapurV1A.0296s0240, SapurV1A.0584s0080, SapurV1A.0125s0600, SapurV1A.0189s0170, SapurV1A.0140s0240, SapurV1A.0233s0420, SapurV1A.0373s0050, SapurV1A.0942s0060, SapurV1A.5161s0010, SapurV1A.2674s0020, SapurV1A.0270s0190, SapurV1A.0739s0110, SapurV1A.1433s0060, SapurV1A.0920s0110, SapurV1A.0340s0100, SapurV1A.0553s0080, SapurV1A.0363s0160, SapurV1A.0251s0100,
SapurV1A.0266s0140, SapurV1A.0221s0150, SapurV1A.3355s0010, SapurV1A.0264s0450, SapurV1A.6656s0010, SapurV1A.0732s0100, SapurV1A.1139s0070, SapurV1A.1227s0050, SapurV1A.0587s0240, SapurV1A.0519s0060, SapurV1A.0452s0140, SapurV1A.0122s0290, SapurV1A.1101s0010, SapurV1A.0751s0220, SapurV1A.0514s0290, SapurV1A.1060s0030, SapurV1A.0080s0120, SapurV1A.2847s0010, SapurV1A.0279s0270, SapurV1A.0781s0050, SapurV1A.0256s0060, SapurV1A.1097s0040, SapurV1A.0006s1530, SapurV1A.0267s0240, SapurV1A.0406s0210,
SapurV1A.1425s0050, SapurV1A.1105s0120, SapurV1A.2163s0020, SapurV1A.0342s0090, SapurV1A.1258s0070, SapurV1A.2641s0040, SapurV1A.0506s0190, SapurV1A.5869s0010, SapurV1A.0779s0070, SapurV1A.0035s0130, SapurV1A.4545s0010, SapurV1A.0303s0030, SapurV1A.1065s0010, SapurV1A.0079s0480, SapurV1A.3719s0010, SapurV1A.1189s0070, SapurV1A.0162s0310, SapurV1A.0272s0310, SapurV1A.0610s0010, SapurV1A.0532s0240, SapurV1A.1010s0050, SapurV1A.1144s0100, SapurV1A.0948s0070, SapurV1A.0004s0040, SapurV1A.0058s0140,
SapurV1A.4224s0010, SapurV1A.0500s0220, SapurV1A.0030s0270, SapurV1A.0009s0570, SapurV1A.1736s0040, SapurV1A.0253s0280, SapurV1A.0622s0020, SapurV1A.0384s0110, SapurV1A.0128s0400, SapurV1A.0604s0140, SapurV1A.0450s0250, SapurV1A.0949s0070, SapurV1A.0470s0160, SapurV1A.1312s0050, SapurV1A.0411s0210, SapurV1A.1573s0010, SapurV1A.0666s0010, SapurV1A.0056s0130, SapurV1A.0053s0350, SapurV1A.0601s0040, SapurV1A.0152s0520, SapurV1A.0047s0740, SapurV1A.0892s0010, SapurV1A.0102s0200, SapurV1A.1066s0040,
SapurV1A.0035s0550, SapurV1A.1155s0090, SapurV1A.0623s0010, SapurV1A.0172s0130, SapurV1A.0861s0140, SapurV1A.1202s0040, SapurV1A.0004s0220, SapurV1A.0709s0170, SapurV1A.0163s0480, SapurV1A.1365s0060, SapurV1A.0533s0090, SapurV1A.1685s0040, SapurV1A.0388s0200, SapurV1A.0715s0110, SapurV1A.0773s0150, SapurV1A.5092s0010, SapurV1A.0592s0100, SapurV1A.1591s0030, SapurV1A.0386s0180, SapurV1A.0932s0170, SapurV1A.1508s0050, SapurV1A.0176s0540, SapurV1A.0025s0730, SapurV1A.0042s0410, SapurV1A.0069s0060,
SapurV1A.0035s0770, SapurV1A.0525s0200, SapurV1A.0088s0750, SapurV1A.0655s0050, SapurV1A.0347s0280, SapurV1A.0381s0170, SapurV1A.0071s0540, SapurV1A.0298s0040, SapurV1A.0533s0040, SapurV1A.0073s0430, SapurV1A.0338s0030, SapurV1A.0135s0250, SapurV1A.0885s0050, SapurV1A.1953s0010, SapurV1A.0641s0110, SapurV1A.0032s0320, SapurV1A.0011s0150, SapurV1A.0134s0400, SapurV1A.0071s0390, SapurV1A.0633s0090, SapurV1A.0372s0170, SapurV1A.2154s0020, SapurV1A.0043s0680, SapurV1A.0232s0010, SapurV1A.0123s0300,
SapurV1A.0973s0050, SapurV1A.0057s0090, SapurV1A.3356s0010, SapurV1A.1013s0020, SapurV1A.0036s0570, SapurV1A.4010s0020, SapurV1A.0402s0070, SapurV1A.4078s0010, SapurV1A.0158s0360, SapurV1A.0266s0550, SapurV1A.4577s0010, SapurV1A.0369s0290, SapurV1A.0635s0120, SapurV1A.0448s0020, SapurV1A.0188s0070, SapurV1A.0171s0380, SapurV1A.0309s0290, SapurV1A.0044s0630, SapurV1A.0559s0130, SapurV1A.0378s0260, SapurV1A.0019s0060, SapurV1A.2313s0040, SapurV1A.0180s0410, SapurV1A.4647s0010, SapurV1A.3131s0020,
SapurV1A.0243s0440, SapurV1A.1026s0040, SapurV1A.0507s0200, SapurV1A.0525s0060, SapurV1A.0499s0030, SapurV1A.0106s0140, SapurV1A.0100s0360, SapurV1A.0735s0060, SapurV1A.0006s1040, SapurV1A.0195s0140, SapurV1A.0089s0440, SapurV1A.0633s0330, SapurV1A.0589s0160, SapurV1A.0052s0300, SapurV1A.1544s0030, SapurV1A.0890s0090, SapurV1A.0453s0100, SapurV1A.2362s0010, SapurV1A.1338s0040, SapurV1A.1151s0120, SapurV1A.0266s0130, SapurV1A.0061s0340, SapurV1A.0369s0430, SapurV1A.0420s0140, SapurV1A.3545s0010,
SapurV1A.0086s0180, SapurV1A.0168s0120, SapurV1A.1518s0080, SapurV1A.0598s0100, SapurV1A.0622s0090, SapurV1A.0107s0400, SapurV1A.0002s0810, SapurV1A.0007s0880, SapurV1A.0752s0030, SapurV1A.0070s0710, SapurV1A.1341s0090, SapurV1A.0432s0070, SapurV1A.0002s0490, SapurV1A.1387s0080, SapurV1A.0419s0080, SapurV1A.0094s0610, SapurV1A.0123s0430, SapurV1A.0050s0540, SapurV1A.1723s0030, SapurV1A.0002s1100, SapurV1A.5878s0010, SapurV1A.0477s0270, SapurV1A.2188s0010, SapurV1A.1101s0060, SapurV1A.0564s0010,
SapurV1A.2276s0010, SapurV1A.1579s0030, SapurV1A.0071s0190, SapurV1A.0013s0920, SapurV1A.0010s0060, SapurV1A.0449s0200, SapurV1A.0750s0030, SapurV1A.0105s0420, SapurV1A.0106s0350, SapurV1A.0007s0110, SapurV1A.3011s0020, SapurV1A.0544s0230, SapurV1A.0624s0070, SapurV1A.0009s0110, SapurV1A.1769s0060, SapurV1A.1530s0020, SapurV1A.2349s0030, SapurV1A.0011s0550, SapurV1A.0166s0240, SapurV1A.1851s0050, SapurV1A.1304s0020, SapurV1A.0529s0090, SapurV1A.0076s0110, SapurV1A.0084s0500, SapurV1A.0855s0070,
SapurV1A.0188s0160, SapurV1A.0024s0370, SapurV1A.0711s0010, SapurV1A.1090s0040, SapurV1A.0354s0270, SapurV1A.1428s0060, SapurV1A.2569s0020, SapurV1A.1155s0070, SapurV1A.0417s0170, SapurV1A.0061s0180, SapurV1A.0377s0140, SapurV1A.0061s0570, SapurV1A.0164s0270, SapurV1A.0033s0160, SapurV1A.0053s0320, SapurV1A.2014s0020, SapurV1A.0262s0060, SapurV1A.0506s0200, SapurV1A.0072s0590, SapurV1A.0183s0060, SapurV1A.0290s0050, SapurV1A.0316s0140, SapurV1A.0331s0040, SapurV1A.0119s0340, SapurV1A.0150s0290,
SapurV1A.0045s0120, SapurV1A.0005s0540, SapurV1A.0885s0110, SapurV1A.0003s0030, SapurV1A.0214s0070, SapurV1A.0601s0050, SapurV1A.0307s0080, SapurV1A.0217s0040, SapurV1A.3520s0010, SapurV1A.0027s0510, SapurV1A.0155s0350, SapurV1A.1386s0040, SapurV1A.0172s0330, SapurV1A.0843s0190, SapurV1A.0022s0550, SapurV1A.1979s0040, SapurV1A.0766s0010, SapurV1A.1316s0020, SapurV1A.1601s0010, SapurV1A.0829s0010, SapurV1A.0052s0470, SapurV1A.0845s0050, SapurV1A.0346s0120, SapurV1A.0088s0510, SapurV1A.1749s0020,
SapurV1A.0036s1280, SapurV1A.1130s0020, SapurV1A.0162s0210, SapurV1A.0821s0020, SapurV1A.0361s0020, SapurV1A.0105s0340, SapurV1A.0038s0470, SapurV1A.0392s0020, SapurV1A.0500s0210, SapurV1A.0206s0060, SapurV1A.0699s0160, SapurV1A.1614s0030, SapurV1A.0069s0430, SapurV1A.1251s0060, SapurV1A.0427s0010, SapurV1A.0113s0270, SapurV1A.0095s0120, SapurV1A.2780s0010, SapurV1A.0920s0120, SapurV1A.0934s0020, SapurV1A.0369s0310, SapurV1A.0689s0090, SapurV1A.2847s0040, SapurV1A.0128s0310, SapurV1A.0089s0470,
SapurV1A.0001s0170, SapurV1A.0018s0850, SapurV1A.0023s0610, SapurV1A.3785s0010, SapurV1A.0991s0010, SapurV1A.0118s0190, SapurV1A.0595s0030, SapurV1A.2022s0010, SapurV1A.0023s0480, SapurV1A.0928s0170, SapurV1A.1258s0140, SapurV1A.1735s0010, SapurV1A.0011s0170, SapurV1A.0546s0010, SapurV1A.1859s0010, SapurV1A.0140s0070, SapurV1A.0730s0030, SapurV1A.0414s0150, SapurV1A.3400s0040, SapurV1A.0014s0920, SapurV1A.0478s0010, SapurV1A.0020s0550, SapurV1A.0685s0200, SapurV1A.0001s1770, SapurV1A.0250s0050,
SapurV1A.1116s0120, SapurV1A.1078s0180, SapurV1A.0330s0260, SapurV1A.1729s0040, SapurV1A.0093s0240, SapurV1A.0285s0300, SapurV1A.0205s0420, SapurV1A.0073s0030, SapurV1A.2732s0020, SapurV1A.0346s0010, SapurV1A.0858s0100, SapurV1A.0298s0290, SapurV1A.0971s0110, SapurV1A.0616s0080, SapurV1A.0097s0190, SapurV1A.5694s0010, SapurV1A.0814s0150, SapurV1A.0128s0390, SapurV1A.1640s0100, SapurV1A.0854s0040, SapurV1A.0068s0340, SapurV1A.0050s0110, SapurV1A.1550s0050, SapurV1A.0425s0230, SapurV1A.0823s0100,
SapurV1A.1785s0030, SapurV1A.1818s0010, SapurV1A.0126s0080, SapurV1A.1153s0070, SapurV1A.0845s0040, SapurV1A.0290s0220, SapurV1A.0832s0080, SapurV1A.1833s0020, SapurV1A.0514s0300, SapurV1A.1675s0030, SapurV1A.0222s0360, SapurV1A.0889s0010, SapurV1A.0586s0140, SapurV1A.0492s0220, SapurV1A.3622s0010, SapurV1A.0731s0110, SapurV1A.1755s0010, SapurV1A.0044s0620, SapurV1A.0236s0180, SapurV1A.0352s0310, SapurV1A.0385s0020, SapurV1A.0388s0090, SapurV1A.0199s0060, SapurV1A.0114s0520, SapurV1A.0923s0020,
SapurV1A.0331s0010, SapurV1A.4229s0010, SapurV1A.0319s0180, SapurV1A.0635s0070, SapurV1A.0309s0230, SapurV1A.0643s0200, SapurV1A.0391s0270, SapurV1A.0013s0540, SapurV1A.1506s0030, SapurV1A.2420s0020, SapurV1A.2541s0020, SapurV1A.0576s0010, SapurV1A.0181s0060, SapurV1A.0261s0210, SapurV1A.1304s0060, SapurV1A.0527s0270, SapurV1A.0090s0480, SapurV1A.0094s0540, SapurV1A.1485s0010, SapurV1A.0016s0910, SapurV1A.1822s0020, SapurV1A.0012s0130, SapurV1A.0154s0160, SapurV1A.1017s0020, SapurV1A.0082s0290,
SapurV1A.0021s0310, SapurV1A.0525s0260, SapurV1A.0253s0190, SapurV1A.1130s0100, SapurV1A.5879s0010, SapurV1A.0004s0740, SapurV1A.1290s0120, SapurV1A.0808s0130, SapurV1A.0266s0070, SapurV1A.0063s0220, SapurV1A.1370s0020, SapurV1A.0006s1370, SapurV1A.0028s0130, SapurV1A.0103s0200, SapurV1A.1224s0010, SapurV1A.0603s0090, SapurV1A.0274s0100, SapurV1A.0178s0120, SapurV1A.0242s0160, SapurV1A.0087s0120, SapurV1A.0191s0320, SapurV1A.0073s0240, SapurV1A.0620s0100, SapurV1A.0613s0030, SapurV1A.0152s0280,
SapurV1A.0405s0020, SapurV1A.0138s0080, SapurV1A.0038s0720, SapurV1A.3969s0010, SapurV1A.0214s0310, SapurV1A.0016s0920, SapurV1A.0014s0740, SapurV1A.0086s0420, SapurV1A.0013s0940, SapurV1A.0404s0090, SapurV1A.0345s0100, SapurV1A.1166s0010, SapurV1A.1614s0040, SapurV1A.0096s0460, SapurV1A.0964s0020, SapurV1A.0885s0030, SapurV1A.0112s0100, SapurV1A.0814s0140, SapurV1A.0902s0030, SapurV1A.1173s0050, SapurV1A.0427s0040, SapurV1A.0136s0430, SapurV1A.0010s0540, SapurV1A.0205s0110, SapurV1A.0481s0090,
SapurV1A.1580s0050, SapurV1A.0737s0050, SapurV1A.4360s0010, SapurV1A.1859s0020, SapurV1A.0130s0470, SapurV1A.1296s0080, SapurV1A.0196s0350, SapurV1A.0449s0140, SapurV1A.0188s0150, SapurV1A.0285s0210, SapurV1A.0620s0110, SapurV1A.0814s0040, SapurV1A.0225s0360, SapurV1A.0001s2360, SapurV1A.0397s0260, SapurV1A.0162s0350, SapurV1A.0456s0210, SapurV1A.0184s0160, SapurV1A.1138s0050, SapurV1A.1326s0080, SapurV1A.0160s0130, SapurV1A.0122s0260, SapurV1A.0147s0290, SapurV1A.0487s0090, SapurV1A.0198s0210,
SapurV1A.0029s0130, SapurV1A.0953s0070, SapurV1A.0228s0310, SapurV1A.1248s0060, SapurV1A.0375s0150, SapurV1A.1821s0020, SapurV1A.0203s0290, SapurV1A.0215s0240, SapurV1A.1119s0060, SapurV1A.0029s0070, SapurV1A.1454s0020, SapurV1A.0636s0100, SapurV1A.0025s0290, SapurV1A.0386s0130, SapurV1A.2709s0010, SapurV1A.0017s1090, SapurV1A.0036s0970, SapurV1A.0812s0050, SapurV1A.1096s0130, SapurV1A.0185s0040, SapurV1A.0026s0260, SapurV1A.0199s0080, SapurV1A.1326s0030, SapurV1A.0650s0150, SapurV1A.0136s0440,
SapurV1A.6777s0020, SapurV1A.2027s0020, SapurV1A.0223s0280, SapurV1A.0909s0090, SapurV1A.0028s0210, SapurV1A.2088s0020, SapurV1A.0711s0030, SapurV1A.1083s0170, SapurV1A.2581s0020, SapurV1A.2745s0030, SapurV1A.0630s0080, SapurV1A.0006s0330, SapurV1A.0632s0170, SapurV1A.0279s0020, SapurV1A.0846s0040, SapurV1A.0100s0130, SapurV1A.0184s0210, SapurV1A.0491s0080, SapurV1A.0400s0280, SapurV1A.0006s0690, SapurV1A.1137s0030, SapurV1A.0607s0280, SapurV1A.3235s0010, SapurV1A.1775s0010, SapurV1A.0305s0140,
SapurV1A.0166s0450, SapurV1A.0223s0110, SapurV1A.0241s0060, SapurV1A.0127s0170, SapurV1A.0179s0230, SapurV1A.0450s0240, SapurV1A.1428s0100, SapurV1A.0787s0160, SapurV1A.1263s0020, SapurV1A.1979s0020, SapurV1A.0501s0050, SapurV1A.0225s0290, SapurV1A.0925s0090, SapurV1A.0127s0160, SapurV1A.0064s0270, SapurV1A.0234s0050, SapurV1A.0833s0070, SapurV1A.0036s0950, SapurV1A.0751s0180, SapurV1A.0730s0100, SapurV1A.0013s0680, SapurV1A.0223s0170, SapurV1A.0869s0090, SapurV1A.0117s0280, SapurV1A.0923s0010,
SapurV1A.0633s0070, SapurV1A.0029s0810, SapurV1A.0571s0060, SapurV1A.2367s0020, SapurV1A.0994s0040, SapurV1A.0690s0130, SapurV1A.3281s0020, SapurV1A.0493s0250, SapurV1A.0123s0320, SapurV1A.0072s0250, SapurV1A.1832s0020, SapurV1A.3053s0020, SapurV1A.0387s0200, SapurV1A.2832s0010, SapurV1A.1739s0060, SapurV1A.0146s0150, SapurV1A.1923s0060, SapurV1A.4119s0020, SapurV1A.1943s0010, SapurV1A.0832s0020, SapurV1A.0755s0130, SapurV1A.0478s0200, SapurV1A.0044s0030, SapurV1A.0018s0920, SapurV1A.1223s0020,
SapurV1A.0068s0690, SapurV1A.0063s0410, SapurV1A.0084s0030, SapurV1A.0393s0180, SapurV1A.1262s0010, SapurV1A.0468s0080, SapurV1A.2694s0020, SapurV1A.0708s0140, SapurV1A.0350s0280, SapurV1A.0101s0300, SapurV1A.0693s0170, SapurV1A.0278s0040, SapurV1A.0078s0390, SapurV1A.0010s0600, SapurV1A.1116s0140, SapurV1A.0316s0070, SapurV1A.0407s0260, SapurV1A.0487s0070, SapurV1A.0134s0360, SapurV1A.0072s0080, SapurV1A.0534s0130, SapurV1A.0150s0170, SapurV1A.1062s0020, SapurV1A.0312s0200, SapurV1A.0068s0460,
SapurV1A.0417s0100, SapurV1A.0253s0290, SapurV1A.4202s0010, SapurV1A.0109s0180, SapurV1A.1328s0020
